Organism: Pontibacter fetidus. Proteins placed by automatic annotation (unreviewed entries).

Sub-pathway: chorismate from D-erythrose 4-phosphate and phosphoenolpyruvate
Step 3 of 7: 3-dehydroquinate dehydratase (EC 4.2.1.10). Genes: aroQ (GWO68_17015, A0A6B2H2U3)
  3-dehydroquinate = 3-dehydroshikimate + H2O [RHEA:21096]
Step 5 of 7: shikimate kinase (EC 2.7.1.71). Genes: aroK (GWO68_11400, A0A6B2H6Q5)
  shikimate + ATP = 3-phosphoshikimate + ADP + H(+) [RHEA:13121]
Step 6 of 7: 3-phosphoshikimate 1-carboxyvinyltransferase (EC 2.5.1.19). Genes: aroA (GWO68_03980, A0A6B2H5J8)
  3-phosphoshikimate + phosphoenolpyruvate = 5-O-(1-carboxyvinyl)-3-phosphoshikimate + phosphate [RHEA:21256]
Step 7 of 7: chorismate synthase (EC 4.2.3.5). Genes: aroC (GWO68_17215, A0A6B2H2Y1)
  5-O-(1-carboxyvinyl)-3-phosphoshikimate = chorismate + phosphate [RHEA:21020]

Pathway: chorismate biosynthesis (metabolic intermediate biosynthesis) in Pontibacter fetidus.
